# LOC106342781 targets

Organism: Brassica oleracea
Source: PlantRegMap

Genes with the motif in their promoter (683):
LOC106292173, LOC106292254, LOC106292509, LOC106292544, LOC106292581, LOC106292593, LOC106292807, LOC106292827, LOC106293060, LOC106293109, LOC106293133, LOC106293308, LOC106293367, LOC106293457, LOC106293546, LOC106293698, LOC106293703, LOC106293887, LOC106293893, LOC106294120, LOC106294234, LOC106294394, LOC106294589, LOC106294611, LOC106294633,
LOC106294669, LOC106294793, LOC106294833, LOC106294834, LOC106294980, LOC106295221, LOC106295266, LOC106295376, LOC106295568, LOC106295620, LOC106295632, LOC106295670, LOC106295726, LOC106295869, LOC106295895, LOC106295906, LOC106295995, LOC106296182, LOC106296327, LOC106296349, LOC106296596, LOC106296755, LOC106297070, LOC106297080, LOC106297083,
LOC106297140, LOC106297152, LOC106297476, LOC106297589, LOC106297630, LOC106297710, LOC106297914, LOC106297976, LOC106297987, LOC106298086, LOC106298107, LOC106298112, LOC106298174, LOC106298361, LOC106298394, LOC106298518, LOC106298546, LOC106298550, LOC106298726, LOC106298836, LOC106298840, LOC106298876, LOC106299037, LOC106299111, LOC106299197,
LOC106299226, LOC106299254, LOC106299358, LOC106299371, LOC106299440, LOC106299451, LOC106299499, LOC106299548, LOC106299564, LOC106299581, LOC106299695, LOC106299741, LOC106299761, LOC106299798, LOC106299834, LOC106299915, LOC106300034, LOC106300058, LOC106300076, LOC106300162, LOC106300266, LOC106300459, LOC106300570, LOC106300716, LOC106300784,
LOC106300791, LOC106300795, LOC106300854, LOC106300877, LOC106300887, LOC106300910, LOC106300919, LOC106301136, LOC106301179, LOC106301308, LOC106301414, LOC106301422, LOC106301423, LOC106301499, LOC106301507, LOC106301530, LOC106301564, LOC106301571, LOC106301629, LOC106301657, LOC106301861, LOC106301930, LOC106301977, LOC106301983, LOC106302019,
LOC106302150, LOC106302471, LOC106302491, LOC106302595, LOC106302619, LOC106302623, LOC106302688, LOC106302889, LOC106303003, LOC106303044, LOC106303135, LOC106303258, LOC106303279, LOC106303357, LOC106303636, LOC106303663, LOC106303724, LOC106303771, LOC106303810, LOC106303863, LOC106304052, LOC106304076, LOC106304136, LOC106304242, LOC106304306,
LOC106304369, LOC106304519, LOC106304544, LOC106304627, LOC106304665, LOC106304684, LOC106304709, LOC106304965, LOC106305010, LOC106305092, LOC106305156, LOC106305185, LOC106305222, LOC106305229, LOC106305291, LOC106305296, LOC106305298, LOC106305530, LOC106305604, LOC106305678, LOC106305806, LOC106305822, LOC106305899, LOC106305948, LOC106305992,
LOC106306060, LOC106306108, LOC106306157, LOC106306164, LOC106306184, LOC106306429, LOC106306513, LOC106306559, LOC106306562, LOC106306615, LOC106306667, LOC106306685, LOC106306805, LOC106306899, LOC106306916, LOC106306980, LOC106307010, LOC106307068, LOC106307093, LOC106307223, LOC106307253, LOC106307500, LOC106307546, LOC106307700, LOC106307800,
LOC106308044, LOC106308148, LOC106308151, LOC106308181, LOC106308234, LOC106308259, LOC106308378, LOC106308502, LOC106308523, LOC106308568, LOC106308617, LOC106308761, LOC106308831, LOC106309106, LOC106309181, LOC106309279, LOC106309480, LOC106309517, LOC106309543, LOC106309563, LOC106309594, LOC106309703, LOC106309890, LOC106309931, LOC106309997,
LOC106310109, LOC106310282, LOC106310310, LOC106310339, LOC106310400, LOC106310412, LOC106310641, LOC106310772, LOC106310836, LOC106310842, LOC106310866, LOC106310902, LOC106310904, LOC106310940, LOC106310947, LOC106310980, LOC106311060, LOC106311083, LOC106311117, LOC106311198, LOC106311441, LOC106311481, LOC106311608, LOC106311735, LOC106311763,
LOC106311782, LOC106311783, LOC106311859, LOC106311949, LOC106312020, LOC106312034, LOC106312039, LOC106312049, LOC106312118, LOC106312267, LOC106312394, LOC106312418, LOC106312441, LOC106312460, LOC106312462, LOC106312517, LOC106312518, LOC106312558, LOC106312638, LOC106312739, LOC106312763, LOC106312802, LOC106312965, LOC106313334, LOC106313394,
LOC106313471, LOC106313578, LOC106313593, LOC106313703, LOC106313758, LOC106313943, LOC106314276, LOC106314297, LOC106314421, LOC106314435, LOC106314470, LOC106314543, LOC106314612, LOC106314651, LOC106314652, LOC106314682, LOC106314695, LOC106314703, LOC106314742, LOC106314775, LOC106314816, LOC106314848, LOC106314922, LOC106314942, LOC106315132,
LOC106315198, LOC106315249, LOC106315308, LOC106315601, LOC106315670, LOC106315695, LOC106315822, LOC106315935, LOC106316336, LOC106316348, LOC106316429, LOC106316482, LOC106316488, LOC106316521, LOC106316586, LOC106316758, LOC106316805, LOC106316842, LOC106316856, LOC106316900, LOC106316917, LOC106316968, LOC106317178, LOC106317211, LOC106317212,
LOC106317409, LOC106317436, LOC106317542, LOC106317695, LOC106317715, LOC106317803, LOC106317832, LOC106317875, LOC106317945, LOC106318010, LOC106318372, LOC106318681, LOC106318717, LOC106318828, LOC106318844, LOC106318852, LOC106319013, LOC106319019, LOC106319025, LOC106319212, LOC106319240, LOC106319258, LOC106319260, LOC106319292, LOC106319437,
LOC106319496, LOC106319514, LOC106319607, LOC106319621, LOC106319632, LOC106319675, LOC106319737, LOC106319921, LOC106319922, LOC106319951, LOC106320050, LOC106320084, LOC106320349, LOC106320351, LOC106320375, LOC106320391, LOC106320435, LOC106320450, LOC106320585, LOC106320690, LOC106320692, LOC106320693, LOC106320726, LOC106320727, LOC106320765,
LOC106320881, LOC106320944, LOC106321061, LOC106321088, LOC106321369, LOC106321425, LOC106321497, LOC106321522, LOC106321627, LOC106321835, LOC106321845, LOC106321975, LOC106322475, LOC106322542, LOC106322747, LOC106322853, LOC106322862, LOC106322926, LOC106322978, LOC106323040, LOC106323070, LOC106323102, LOC106323169, LOC106323379, LOC106323390,
LOC106323544, LOC106323713, LOC106323717, LOC106323723, LOC106323815, LOC106323941, LOC106324006, LOC106324114, LOC106324143, LOC106324329, LOC106324337, LOC106324365, LOC106324482, LOC106324513, LOC106324526, LOC106324551, LOC106324586, LOC106324620, LOC106324789, LOC106325014, LOC106325122, LOC106325128, LOC106325171, LOC106325265, LOC106325380,
LOC106325534, LOC106325636, LOC106325681, LOC106325700, LOC106325745, LOC106325786, LOC106325990, LOC106326030, LOC106326107, LOC106326215, LOC106326248, LOC106326296, LOC106326328, LOC106326361, LOC106326392, LOC106326407, LOC106326482, LOC106326560, LOC106326594, LOC106326630, LOC106326713, LOC106326718, LOC106326833, LOC106326845, LOC106326945,
LOC106326959, LOC106327061, LOC106327066, LOC106327069, LOC106327089, LOC106327096, LOC106327105, LOC106327148, LOC106327232, LOC106327252, LOC106327561, LOC106327630, LOC106327748, LOC106327815, LOC106327839, LOC106328028, LOC106328029, LOC106328041, LOC106328055, LOC106328143, LOC106328184, LOC106328214, LOC106328258, LOC106328278, LOC106328358,
LOC106328492, LOC106328545, LOC106328664, LOC106328703, LOC106328854, LOC106328908, LOC106328972, LOC106329059, LOC106329086, LOC106329175, LOC106329298, LOC106329353, LOC106329411, LOC106329741, LOC106329838, LOC106329989, LOC106330009, LOC106330041, LOC106330079, LOC106330200, LOC106330279, LOC106330366, LOC106330440, LOC106330454, LOC106330474,
LOC106330486, LOC106330490, LOC106330631, LOC106330724, LOC106330758, LOC106330804, LOC106330890, LOC106330994, LOC106331002, LOC106331094, LOC106331095, LOC106331199, LOC106331220, LOC106331221, LOC106331238, LOC106331285, LOC106331361, LOC106331395, LOC106331434, LOC106331515, LOC106331530, LOC106331534, LOC106331552, LOC106331640, LOC106331693,
LOC106331858, LOC106332138, LOC106332231, LOC106332496, LOC106332608, LOC106332708, LOC106332748, LOC106332769, LOC106332826, LOC106333037, LOC106333123, LOC106333281, LOC106333399, LOC106333436, LOC106333829, LOC106333834, LOC106333909, LOC106333929, LOC106334272, LOC106334324, LOC106334511, LOC106334566, LOC106334795, LOC106334995, LOC106335015,
LOC106335065, LOC106335100, LOC106335167, LOC106335256, LOC106335298, LOC106335466, LOC106335475, LOC106335704, LOC106335821, LOC106335915, LOC106336073, LOC106336197, LOC106336262, LOC106336282, LOC106336314, LOC106336316, LOC106336329, LOC106336411, LOC106336509, LOC106336570, LOC106336572, LOC106336573, LOC106336751, LOC106336755, LOC106336889,
LOC106337006, LOC106337010, LOC106337067, LOC106337161, LOC106337479, LOC106337680, LOC106337690, LOC106337706, LOC106337764, LOC106338070, LOC106338243, LOC106338323, LOC106338457, LOC106338470, LOC106338534, LOC106338736, LOC106338804, LOC106338874, LOC106338912, LOC106338989, LOC106339061, LOC106339116, LOC106339228, LOC106339279, LOC106339347,
LOC106339431, LOC106339518, LOC106339536, LOC106339603, LOC106339644, LOC106339734, LOC106339736, LOC106339747, LOC106340424, LOC106340454, LOC106340532, LOC106340637, LOC106340756, LOC106340949, LOC106340966, LOC106340969, LOC106341060, LOC106341215, LOC106341451, LOC106341452, LOC106341489, LOC106341498, LOC106341527, LOC106341613, LOC106341691,
LOC106342080, LOC106342310, LOC106342357, LOC106342358, LOC106342365, LOC106342383, LOC106342406, LOC106342554, LOC106342573, LOC106342590, LOC106342667, LOC106342690, LOC106342726, LOC106342765, LOC106342860, LOC106342981, LOC106343126, LOC106343136, LOC106343205, LOC106343267, LOC106343288, LOC106343307, LOC106343316, LOC106343323, LOC106343331,
LOC106343387, LOC106343399, LOC106343505, LOC106343508, LOC106343556, LOC106343579, LOC106343621, LOC106343760, LOC106343795, LOC106343873, LOC106343939, LOC106343987, LOC106343995, LOC106344142, LOC106344294, LOC106344362, LOC106344470, LOC106344554, LOC106344720, LOC106344923, nad4L, orf448, TRNAA-AGC, TRNAG-CCC, TRNAK-UUU,
TRNAL-UAG, TRNAP-UGG, TRNAQ-CUG, TRNAQ-UUG, TRNAS-AGA, TRNAS-UGA, TRNAT-CGU, TRNAW-CCA
